Heme O biosynthesis in Polyangium spumosum

Class: Porphyrin-containing compound metabolism. Proteins placed by automatic annotation (unreviewed entries).

Sub-pathway: heme O from protoheme
Step 1 of 1: heme o synthase (EC 2.5.1.141). Genes: cyoE (GF068_15110, A0A6N7PWR6)
  heme b + (2E,6E)-farnesyl diphosphate + H2O = Fe(II)-heme o + diphosphate [RHEA:28070]
